A KEGG organism pathway
Organism: Thermosynechococcus vestitus (Prokaryotes > Bacteria > Cyanobacteriota > Thermosynechococcus)
Genes are placed on KEGG's reference pathway by orthology. The organism may not use every step.

## Genes
- ORF_ID:tll1243 (tll1243): probable single-strand DNA-specific exonuclease [K07462; EC 3.1.-.-]
- recJ (tlr0174): single-strand-DNA-specific exonuclease [K07462; EC 3.1.-.-]
- ssb (tlr1490): single-stranded DNA-binding protein [K03111]
- recF (tll2444): DNA repair and genetic recombination protein [K03629]
- ORF_ID:tlr2234 (tlr2234): similar to DNA repair protein RecO [K03584]
- recR (tll2204): recombination protein [K06187]
- recA (tlr2089): recombination protein [K03553]
- polA (tll1339): DNA polymerase I [K02335; EC 2.7.7.7]
- ruvA (tlr0532): Holliday junction DNA helicase [K03550]
- ruvB (tll2253): Holliday junction DNA helicase [K03551; EC 5.6.2.4]
- ruvC (tlr1137): Holliday juction resolvase [K01159; EC 3.1.21.10]
- recG (tll0735): DNA recombinase [K03655; EC 5.6.2.4]
- dnaE (tll2056): DNA polymerase III alpha subunit [K02337; EC 2.7.7.7]
- dnaE (tll2069): DNA polymerase III alpha subunit [K02337; EC 2.7.7.7]
- dnaN (tll2349): DNA polymerase III beta subunit [K02338; EC 2.7.7.7]
- tlr1132: DNA polymerase III gamma and tau subunits [K02343; EC 2.7.7.7]
- ORF_ID:tlr1573 (tlr1573): hypothetical protein [K02340; EC 2.7.7.7]
- dnaX (tll0518): DNA polymerase III delta prime subunit [K02341; EC 2.7.7.7]
- tll0415: primosomal replication factor Y [K04066; EC 5.6.2.4]

This pathway is Homologous recombination - Thermosynechococcus vestitus.
KEGG pathway tel03440
Class: Genetic Information Processing > Replication and repair
